Pathway: Arginine biosynthesis - Thermotoga maritima MSB8
KEGG pathway tmw00220
Organism: Thermotoga maritima MSB8 (Prokaryotes > Bacteria > Thermotogota > Thermotoga)
Projected from a reference pathway through KEGG orthologs, so not all of it need apply to this organism.
Class: Metabolism > Amino acid metabolism

## Ornithine biosynthesis, glutamate => ornithine (module M00028, complete in this genome)
(1) L-Glutamate => N-Acetyl-L-glutamate. Acetyl-CoA + L-Glutamate <=> CoA + N-Acetyl-L-glutamate (R00259, EC 2.3.1.1). Catalysed by glutamate N-acetyltransferase / amino-acid N-acetyltransferase: THMA_1827.
(2) N-Acetyl-L-glutamate => N-Acetyl-L-glutamate 5-phosphate. ATP + N-Acetyl-L-glutamate <=> ADP + N-Acetyl-L-glutamate 5-phosphate (R02649, EC 2.7.2.8). Catalysed by acetylglutamate kinase: THMA_1828.
(3) N-Acetyl-L-glutamate 5-phosphate => N-Acetyl-L-glutamate 5-semialdehyde. N-Acetyl-L-glutamate 5-semialdehyde + Orthophosphate + NADP+ <=> N-Acetyl-L-glutamate 5-phosphate + NADPH + H+ (R03443, EC 1.2.1.38). Catalysed by N-acetyl-gamma-glutamyl-phosphate reductase: argC (THMA_1826).
(4) N-Acetyl-L-glutamate 5-semialdehyde => N-Acetylornithine. N-Acetylornithine + 2-Oxoglutarate <=> N-Acetyl-L-glutamate 5-semialdehyde + L-Glutamate (R02283, EC 2.6.1.11). Catalysed by acetylornithine/N-succinyldiaminopimelate aminotransferase: THMA_1829.
(5) N-Acetylornithine <=> L-Ornithine. N-Acetylornithine + L-Glutamate <=> L-Ornithine + N-Acetyl-L-glutamate (R02282, EC 2.3.1.35). Catalysed by glutamate N-acetyltransferase / amino-acid N-acetyltransferase: THMA_1827.

## Arginine biosynthesis, ornithine => arginine (module M00844, complete in this genome)
(1) Carbamoyl phosphate + L-Ornithine => L-Citrulline. Carbamoyl phosphate + L-Ornithine <=> Orthophosphate + L-Citrulline (R01398, EC 2.1.3.3). Catalysed by ornithine carbamoyltransferase: THMA_1120.
(2) L-Citrulline + L-Aspartate => N-(L-Arginino)succinate. ATP + L-Citrulline + L-Aspartate <=> AMP + Diphosphate + N-(L-Arginino)succinate (R01954, EC 6.3.4.5). Catalysed by argininosuccinate synthase: THMA_1824.
(3) N-(L-Arginino)succinate => L-Arginine + Fumarate. N-(L-Arginino)succinate <=> Fumarate + L-Arginine (R01086, EC 4.3.2.1). Catalysed by argininosuccinate lyase: THMA_1825.

## Ornithine-ammonia cycle (module M00978, partly present)
(1) Ammonia => L-Glutamine. ATP + L-Glutamate + Ammonia <=> ADP + Orthophosphate + L-Glutamine (R00253, EC 6.3.1.2). Catalysed by glutamine synthetase: THMA_0966.
(2) L-Glutamine => Carbamoyl phosphate. 2 ATP + L-Glutamine + HCO3- + H2O <=> 2 ADP + Orthophosphate + L-Glutamate + Carbamoyl phosphate (R00575, EC 6.3.5.5). Catalysed by carbamoyl-phosphate synthase large subunit: carB (THMA_0570); carbamoyl-phosphate synthase small subunit: THMA_0571.
(3) Carbamoyl phosphate => L-Citrulline. Reaction R01398 (THMA_1120), as in step 1 of module M00844.
(4) L-Citrulline => N-(L-Arginino)succinate. Reaction R01954 (THMA_1824), as in step 2 of module M00844.
(5) N-(L-Arginino)succinate => L-Arginine. Reaction R01086 (THMA_1825), as in step 3 of module M00844.
(6) L-Arginine => CO2 + Ammonia. Reaction R13308. No gene is listed for this step.

## Further reactions
  L-Glutamate <=> Ammonia. L-Glutamate + NAD+ + H2O <=> 2-Oxoglutarate + Ammonia + NADH + H+ (R00243, EC 1.4.1.3). Catalysed by glutamate dehydrogenase (NAD(P)+): THMA_1037.
  L-Glutamate <=> Ammonia. L-Glutamate + NADP+ + H2O <=> 2-Oxoglutarate + Ammonia + NADPH + H+ (R00248, EC 1.4.1.3). Catalysed by glutamate dehydrogenase (NAD(P)+): THMA_1037.
  L-Glutamine => Ammonia. L-Glutamine + H2O <=> L-Glutamate + Ammonia (R00256, EC 3.5.1.2, 6.3.5.5). Catalysed by carbamoyl-phosphate synthase large subunit: carB; carbamoyl-phosphate synthase small subunit: THMA_0571; phosphoribosylformylglycinamidine synthase subunit PurQ / glutaminase: THMA_1270.
  2-Oxoglutarate => L-Glutamate. L-Aspartate + 2-Oxoglutarate <=> Oxaloacetate + L-Glutamate (R00355, EC 2.6.1.1). Catalysed by aspartate aminotransferase: THMA_1740, THMA_1280.

## Modules complete in this genome
  Ornithine biosynthesis, glutamate => ornithine (M00028)
  Arginine biosynthesis, ornithine => arginine (M00844)
